Pathway: Thiamine metabolism - Aeromonas dhakensis
KEGG pathway adh00730
Organism: Aeromonas dhakensis (Prokaryotes > Bacteria > other Gammaproteobacteria > Aeromonas)
Projected from a reference pathway through KEGG orthologs, so not all of it need apply to this organism.
Class: Metabolism > Metabolism of cofactors and vitamins

## Thiamine biosynthesis, prokaryotes, AIR (+ DXP/tyrosine) => TMP/TPP (module M00127, complete in this genome)
1) Sulfur-carrier protein => Adenylyl-[sulfur-carrier protein]. Sulfur-carrier protein + ATP <=> Adenylyl-[sulfur-carrier protein] + Diphosphate (R07459, EC 2.7.7.73). Catalysed by sulfur carrier protein ThiS adenylyltransferase: CK627_05995.
2) Adenylyl-[sulfur-carrier protein] => Thiocarboxy-[sulfur-carrier protein]. [Enzyme]-S-sulfanylcysteine + Adenylyl-[sulfur-carrier protein] + Reduced acceptor <=> AMP + Thiocarboxy-[sulfur-carrier protein] + [Enzyme]-cysteine + Acceptor (R07461, EC 2.8.1.4). Catalysed by tRNA uracil 4-sulfurtransferase: CK627_17540.
3) New starting compound: L-Tyrosine => Iminoglycine. L-Tyrosine + S-Adenosyl-L-methionine + Reduced acceptor <=> Iminoglycine + 4-Cresol + 5'-Deoxyadenosine + L-Methionine + Acceptor (R10246, EC 4.1.99.19). Catalysed by 2-iminoacetate synthase: CK627_06010.
4) 1-Deoxy-D-xylulose 5-phosphate + Iminoglycine + Thiocarboxy-[sulfur-carrier protein] => 2-[(2R,5Z)-2-Carboxy-4-methylthiazol-5(2H)-ylidene]ethyl phosphate. 1-Deoxy-D-xylulose 5-phosphate + Iminoglycine + Thiocarboxy-[sulfur-carrier protein] <=> 2-[(2R,5Z)-2-Carboxy-4-methylthiazol-5(2H)-ylidene]ethyl phosphate + Sulfur-carrier protein + 2 H2O (R10247, EC 2.8.1.10). Catalysed by thiazole synthase: CK627_06005.
5) 2-[(2R,5Z)-2-Carboxy-4-methylthiazol-5(2H)-ylidene]ethyl phosphate => 2-(2-Carboxy-4-methylthiazol-5-yl)ethyl phosphate. Reaction R09977. No gene is listed for this step.
6) New starting compound: Aminoimidazole ribotide => 4-Amino-2-methyl-5-(phosphooxymethyl)pyrimidine. Aminoimidazole ribotide + S-Adenosyl-L-methionine <=> 4-Amino-2-methyl-5-(phosphooxymethyl)pyrimidine + 5'-Deoxyadenosine + L-Methionine + Formate + CO (R03472, EC 4.1.99.17). Catalysed by phosphomethylpyrimidine synthase: CK627_05985.
7) 4-Amino-2-methyl-5-(phosphooxymethyl)pyrimidine => 4-Amino-5-hydroxymethyl-2-methylpyrimidine diphosphate. ATP + 4-Amino-2-methyl-5-(phosphooxymethyl)pyrimidine <=> ADP + 4-Amino-5-hydroxymethyl-2-methylpyrimidine diphosphate (R04509, EC 2.7.4.7). Catalysed by hydroxymethylpyrimidine kinase / phosphomethylpyrimidine kinase / thiamine-phosphate diphosphorylase: CK627_05990.
8) 4-Amino-5-hydroxymethyl-2-methylpyrimidine diphosphate + 2-(2-Carboxy-4-methylthiazol-5-yl)ethyl phosphate => Thiamin monophosphate. 4-Amino-5-hydroxymethyl-2-methylpyrimidine diphosphate + 2-(2-Carboxy-4-methylthiazol-5-yl)ethyl phosphate <=> Thiamin monophosphate + Diphosphate + CO2 (R10712, EC 2.5.1.3). Catalysed by hydroxymethylpyrimidine kinase / phosphomethylpyrimidine kinase / thiamine-phosphate diphosphorylase: CK627_05990.
9) Thiamin monophosphate => Thiamin diphosphate. ATP + Thiamin monophosphate <=> ADP + Thiamin diphosphate (R00617, EC 2.7.4.16). Catalysed by thiamine-monophosphate kinase: CK627_09115.

## Thiamine salvage pathway, HMP/HET => TMP (module M00899, partly present)
1) 5-(2-Hydroxyethyl)-4-methylthiazole => 4-Methyl-5-(2-phosphooxyethyl)thiazole. Reaction R04448. No gene is listed for this step.
2) New starting compound: 4-Amino-5-hydroxymethyl-2-methylpyrimidine => 4-Amino-2-methyl-5-(phosphooxymethyl)pyrimidine. ATP + 4-Amino-5-hydroxymethyl-2-methylpyrimidine <=> ADP + 4-Amino-2-methyl-5-(phosphooxymethyl)pyrimidine (R03471, EC 2.7.1.49). Catalysed by hydroxymethylpyrimidine kinase / phosphomethylpyrimidine kinase / thiamine-phosphate diphosphorylase: CK627_05990.
3) 4-Amino-2-methyl-5-(phosphooxymethyl)pyrimidine => 4-Amino-5-hydroxymethyl-2-methylpyrimidine diphosphate. Reaction R04509 (CK627_05990), as in step 7 of module M00127.
4) 4-Amino-5-hydroxymethyl-2-methylpyrimidine diphosphate + 4-Methyl-5-(2-phosphooxyethyl)thiazole => Thiamin monophosphate. 4-Amino-5-hydroxymethyl-2-methylpyrimidine diphosphate + 4-Methyl-5-(2-phosphooxyethyl)thiazole <=> Diphosphate + Thiamin monophosphate (R03223, EC 2.5.1.3). Catalysed by hydroxymethylpyrimidine kinase / phosphomethylpyrimidine kinase / thiamine-phosphate diphosphorylase: CK627_05990.

## Further reactions
- Thiamin monophosphate => Thiamine. Thiamin monophosphate + H2O <=> Thiamine + Orthophosphate (R02135, EC 3.1.3.1, 3.1.3.100). Catalysed by alkaline phosphatase: CK627_11845, CK627_11850; ribosome biogenesis GTPase / thiamine phosphate phosphatase: CK627_08455.
- Thiamin diphosphate => Thiamin monophosphate. Thiamin diphosphate + H2O <=> Thiamin monophosphate + Orthophosphate (R00615, EC 3.6.1.-). Catalysed by ribosome biogenesis GTPase / thiamine phosphate phosphatase: CK627_08455.
- Thiamin diphosphate => Thiamin triphosphate. Thiamin diphosphate + ADP <=> Thiamin triphosphate + AMP (R11319, EC 2.7.4.3). Catalysed by adenylate kinase: CK627_13565.
- Thiamine => Thiamin monophosphate. ATP + Thiamine <=> ADP + Thiamin monophosphate (R02134, EC 2.7.1.89). Catalysed by thiamine kinase: CK627_13090.
- D-Glyceraldehyde 3-phosphate + Pyruvate => 1-Deoxy-D-xylulose 5-phosphate. Pyruvate + D-Glyceraldehyde 3-phosphate <=> 1-Deoxy-D-xylulose 5-phosphate + CO2 (R05636, EC 2.2.1.7). Catalysed by 1-deoxy-D-xylulose-5-phosphate synthase: CK627_09145.
- [Enzyme]-cysteine + L-Cysteine => [Enzyme]-S-sulfanylcysteine. [Enzyme]-cysteine + L-Cysteine <=> [Enzyme]-S-sulfanylcysteine + L-Alanine (R07460, EC 2.8.1.7). Catalysed by cysteine desulfurase: CK627_17285.

## Modules complete in this genome
- Thiamine biosynthesis, prokaryotes, AIR (+ DXP/tyrosine) => TMP/TPP (M00127)
